AGORA2 Haemophilus influenzae Hi375: Histidine metabolism
Organism: Haemophilus influenzae Hi375
10 reactions and 9 genes.
Reactions are grouped by the subsystem they have in other AGORA2 strains.

1. ATP phosphoribosyltransferase, EC 2.4.2.17
   ATP + 5-Phospho-alpha-D-ribose 1-diphosphate => Diphosphate + 1-(5-Phosphoribosyl)-ATP  (cytoplasm)
   Genes: Haemophilus_influenzae_Hi375__.RAST.CDS.524

2. phosphoribosyl-ATP pyrophosphatase, EC 3.6.1.31
   H2O + 1-(5-Phosphoribosyl)-ATP => H+ + Diphosphate + 1-(5-Phosphoribosyl)-AMP  (cytoplasm)
   Genes: Haemophilus_influenzae_Hi375__.RAST.CDS.517 and Haemophilus_influenzae_Hi375__.RAST.CDS.517

3. phosphoribosyl-AMP cyclohydrolase, EC 3.5.4.19
   H2O + 1-(5-Phosphoribosyl)-AMP => 1-(5-Phosphoribosyl)-5-[(5-phosphoribosylamino)methylideneamino]imidazole-4-carboxamide  (cytoplasm)
   Genes: Haemophilus_influenzae_Hi375__.RAST.CDS.517 and Haemophilus_influenzae_Hi375__.RAST.CDS.517

4. 1-(5-phosphoribosyl)-5-[(5-phosphoribosylamino)methylideneamino)imidazole-4-carboxamide isomerase, EC 5.3.1.16
   1-(5-Phosphoribosyl)-5-[(5-phosphoribosylamino)methylideneamino]imidazole-4-carboxamide <=> 5-[(5-phospho-1-deoxyribulos-1-ylamino)methylideneamino]-1-(5-phosphoribosyl)imidazole-4-carboxamide  (cytoplasm)
   Genes: Haemophilus_influenzae_Hi375__.RAST.CDS.519

5. Imidazole-glycerol-3-phosphate synthase, EC 2.4.2.-
   L-glutamine + 5-[(5-phospho-1-deoxyribulos-1-ylamino)methylideneamino]-1-(5-phosphoribosyl)imidazole-4-carboxamide => 5-Amino-1-(5-Phospho-D-ribosyl)imidazole-4-carboxamide + D-erythro-1-(Imidazol-4-yl)glycerol 3-phosphate + L-glutamate + H+  (cytoplasm)
   Genes: Haemophilus_influenzae_Hi375__.RAST.CDS.520 and Haemophilus_influenzae_Hi375__.RAST.CDS.518

6. imidazoleglycerol-phosphate dehydratase, EC 4.2.1.19
   D-erythro-1-(Imidazol-4-yl)glycerol 3-phosphate => H2O + 3-(Imidazol-4-yl)-2-oxopropyl phosphate  (cytoplasm)
   Genes: Haemophilus_influenzae_Hi375__.RAST.CDS.521

7. Histidinol-phosphate aminotransferase (EC 2.6.1.9)
   2-Oxoglutarate + L-Histidinol phosphate <=> L-glutamate + 3-(Imidazol-4-yl)-2-oxopropyl phosphate  (cytoplasm)
   Genes: Haemophilus_influenzae_Hi375__.RAST.CDS.1648 and Haemophilus_influenzae_Hi375__.RAST.CDS.522

8. histidinol-phosphatase, EC 3.1.3.15
   H2O + L-Histidinol phosphate => L-Histidinol + phosphate  (cytoplasm)
   Genes: Haemophilus_influenzae_Hi375__.RAST.CDS.521

9. L-histidinol:NAD+ oxidoreductase
   L-Histidinol + NAD+ <=> H+ + L-Histidinal + NADH  (cytoplasm)
   Genes: Haemophilus_influenzae_Hi375__.RAST.CDS.523

10. L-histidinal:NAD+ oxidoreductase
   H2O + L-Histidinal + NAD+ => 2 H+ + L-histidine + NADH  (cytoplasm)
   Genes: Haemophilus_influenzae_Hi375__.RAST.CDS.523